# Arginine biosynthesis - Pollutimonas sp. M17
KEGG pathway poll00220
Organism: Pollutimonas sp. M17 (Prokaryotes > Bacteria > Betaproteobacteria > Pollutimonas)
Projected from a reference pathway through KEGG orthologs, so not all of it need apply to this organism.
Class: Metabolism > Amino acid metabolism

Ornithine biosynthesis, glutamate => ornithine (module M00028, complete in this genome):
(1) L-Glutamate => N-Acetyl-L-glutamate. Acetyl-CoA + L-Glutamate <=> CoA + N-Acetyl-L-glutamate (R00259, EC 2.3.1.1). Catalysed by glutamate N-acetyltransferase / amino-acid N-acetyltransferase: argJ (OEG81_02655); amino-acid N-acetyltransferase: argA (OEG81_11775).
(2) N-Acetyl-L-glutamate => N-Acetyl-L-glutamate 5-phosphate. ATP + N-Acetyl-L-glutamate <=> ADP + N-Acetyl-L-glutamate 5-phosphate (R02649, EC 2.7.2.8). Catalysed by acetylglutamate kinase: argB (OEG81_16290).
(3) N-Acetyl-L-glutamate 5-phosphate => N-Acetyl-L-glutamate 5-semialdehyde. N-Acetyl-L-glutamate 5-semialdehyde + Orthophosphate + NADP+ <=> N-Acetyl-L-glutamate 5-phosphate + NADPH + H+ (R03443, EC 1.2.1.38). Catalysed by N-acetyl-gamma-glutamyl-phosphate reductase: argC (OEG81_02935).
(4) N-Acetyl-L-glutamate 5-semialdehyde => N-Acetylornithine. N-Acetylornithine + 2-Oxoglutarate <=> N-Acetyl-L-glutamate 5-semialdehyde + L-Glutamate (R02283, EC 2.6.1.11). Catalysed by acetylornithine/N-succinyldiaminopimelate aminotransferase: OEG81_00215.
(5) N-Acetylornithine => L-Ornithine. N-Acetylornithine + H2O <=> Acetate + L-Ornithine (R00669, EC 3.5.1.16). Catalysed by acetylornithine deacetylase: argE (OEG81_00545), OEG81_15165. Alternatively: N-Acetylornithine + L-Glutamate <=> L-Ornithine + N-Acetyl-L-glutamate (R02282, EC 2.3.1.35). Catalysed by glutamate N-acetyltransferase / amino-acid N-acetyltransferase: argJ.

Arginine biosynthesis, ornithine => arginine (module M00844, complete in this genome):
(1) Carbamoyl phosphate + L-Ornithine => L-Citrulline. Carbamoyl phosphate + L-Ornithine <=> Orthophosphate + L-Citrulline (R01398, EC 2.1.3.3). Catalysed by ornithine carbamoyltransferase: argF (OEG81_07555).
(2) L-Citrulline + L-Aspartate => N-(L-Arginino)succinate. ATP + L-Citrulline + L-Aspartate <=> AMP + Diphosphate + N-(L-Arginino)succinate (R01954, EC 6.3.4.5). Catalysed by argininosuccinate synthase: argG (OEG81_07525).
(3) N-(L-Arginino)succinate => L-Arginine + Fumarate. N-(L-Arginino)succinate <=> Fumarate + L-Arginine (R01086, EC 4.3.2.1). Catalysed by argininosuccinate lyase: argH (OEG81_08395).

Ornithine-ammonia cycle (module M00978, partly present):
(1) Ammonia => L-Glutamine. ATP + L-Glutamate + Ammonia <=> ADP + Orthophosphate + L-Glutamine (R00253, EC 6.3.1.2). Catalysed by glutamine synthetase: glnA (OEG81_09415).
(2) L-Glutamine => Carbamoyl phosphate. 2 ATP + L-Glutamine + HCO3- + H2O <=> 2 ADP + Orthophosphate + L-Glutamate + Carbamoyl phosphate (R00575, EC 6.3.5.5). Catalysed by carbamoyl-phosphate synthase large subunit: carB (OEG81_04400); carbamoyl-phosphate synthase small subunit: carA (OEG81_04395).
(3) Carbamoyl phosphate => L-Citrulline. Reaction R01398 (argF), as in step 1 of module M00844.
(4) L-Citrulline => N-(L-Arginino)succinate. Reaction R01954 (argG), as in step 2 of module M00844.
(5) N-(L-Arginino)succinate => L-Arginine. Reaction R01086 (argH), as in step 3 of module M00844.
(6) L-Arginine => CO2 + Ammonia. Reaction R13308. No gene is listed for this step.

Further reactions:
N-Acetyl-L-citrulline => L-Citrulline. N-Acetyl-L-citrulline + H2O <=> Acetate + L-Citrulline (R09107, EC 3.5.1.16). Catalysed by acetylornithine deacetylase: argE, OEG81_15165.
L-Glutamate <=> Ammonia. L-Glutamate + NAD+ + H2O <=> 2-Oxoglutarate + Ammonia + NADH + H+ (R00243, EC 1.4.1.3). Catalysed by glutamate dehydrogenase (NAD(P)+): OEG81_16585.
L-Glutamate <=> Ammonia. L-Glutamate + NADP+ + H2O <=> 2-Oxoglutarate + Ammonia + NADPH + H+ (R00248, EC 1.4.1.3, 1.4.1.4). Catalysed by glutamate dehydrogenase (NAD(P)+): OEG81_16585; glutamate dehydrogenase (NADP+): gdhA (OEG81_10665).
L-Glutamine => Ammonia. L-Glutamine + H2O <=> L-Glutamate + Ammonia (R00256, EC 6.3.5.5). Catalysed by carbamoyl-phosphate synthase large subunit: carB; carbamoyl-phosphate synthase small subunit: carA.
Urea => Ammonia + HCO3-. Urea + 2 H2O <=> HCO3- + 2 Ammonia (R13420, EC 3.5.1.5). Catalysed by urease subunit alpha: ureC (OEG81_17150); urease subunit beta: OEG81_17155; urease subunit gamma: OEG81_17165.

Modules complete in this genome:
Ornithine biosynthesis, glutamate => ornithine (M00028)
Arginine biosynthesis, ornithine => arginine (M00844)
